Cell cycle organisation > cytokinesis > cell-plate formation > SNARE cell-plate vesicle fusion complex
Panicum hallii, MapMan bin assignment (PLAZA 5.0)

Identifier: 13.4.2.3
Parent bin: Cell cycle organisation > cytokinesis > cell-plate formation
Child terms with annotated genes: Cell cycle organisation > cytokinesis > cell-plate formation > SNARE cell-plate vesicle fusion complex > Qa-SNARE component KNOLLE (2); Cell cycle organisation > cytokinesis > cell-plate formation > SNARE cell-plate vesicle fusion complex > Qb-SNARE component NPSN11 (1); Cell cycle organisation > cytokinesis > cell-plate formation > SNARE cell-plate vesicle fusion complex > Qc-SNARE component SYP71 (3); Cell cycle organisation > cytokinesis > cell-plate formation > SNARE cell-plate vesicle fusion complex > R-SNARE component VAMP721/VAMP722 (5)

Cell cycle organisation > cytokinesis > cell-plate formation > SNARE cell-plate vesicle fusion complex > Qa-SNARE component KNOLLE (2):
- Pahal.7G268100
- Pahal.9G097100

Cell cycle organisation > cytokinesis > cell-plate formation > SNARE cell-plate vesicle fusion complex > Qb-SNARE component NPSN11 (1):
- Pahal.4G014100

Cell cycle organisation > cytokinesis > cell-plate formation > SNARE cell-plate vesicle fusion complex > Qc-SNARE component SYP71 (3):
Pahal.2G239100 Pahal.3G188700 Pahal.9G301200

Cell cycle organisation > cytokinesis > cell-plate formation > SNARE cell-plate vesicle fusion complex > R-SNARE component VAMP721/VAMP722 (5):
- Pahal.2G064000
- Pahal.2G064100
- Pahal.2G077600
- Pahal.3G515100
- Pahal.9G592700
